A KEGG organism pathway
Organism: Leptotrichia hongkongensis (Prokaryotes > Bacteria > Fusobacteriota > Leptotrichia)
The steps and any description are KEGG's general ones. This genome's genes are matched to them by orthology.
Only part of this genome's gene assignments is listed here.

Reaction sequence 1 (genes listed for only part of it):
1) L-Aspartate => 4-Phospho-L-aspartate. ATP + L-Aspartate <=> ADP + 4-Phospho-L-aspartate (R00480, EC 2.7.2.4). Catalysed by aspartate kinase: JMUB5056_0921, JMUB5056_1360.
2) 4-Phospho-L-aspartate => L-Aspartate 4-semialdehyde. L-Aspartate 4-semialdehyde + Orthophosphate + NADP+ <=> 4-Phospho-L-aspartate + NADPH + H+ (R02291, EC 1.2.1.11). Catalysed by aspartate-semialdehyde dehydrogenase: JMUB5056_0684.
3) L-Aspartate 4-semialdehyde => (2S,4S)-4-Hydroxy-2,3,4,5-tetrahydrodipicolinate. L-Aspartate 4-semialdehyde + Pyruvate <=> (2S,4S)-4-Hydroxy-2,3,4,5-tetrahydrodipicolinate + H2O (R10147, EC 4.3.3.7). Catalysed by 4-hydroxy-tetrahydrodipicolinate synthase: JMUB5056_0923.
4) (2S,4S)-4-Hydroxy-2,3,4,5-tetrahydrodipicolinate => 2,3,4,5-Tetrahydrodipicolinate. 2,3,4,5-Tetrahydrodipicolinate + NAD+ + H2O <=> (2S,4S)-4-Hydroxy-2,3,4,5-tetrahydrodipicolinate + NADH + H+ (R04198, EC 1.17.1.8). Catalysed by 4-hydroxy-tetrahydrodipicolinate reductase: JMUB5056_0622. Alternatively: 2,3,4,5-Tetrahydrodipicolinate + NADP+ + H2O <=> (2S,4S)-4-Hydroxy-2,3,4,5-tetrahydrodipicolinate + NADPH + H+ (R04199, EC 1.17.1.8). Catalysed by 4-hydroxy-tetrahydrodipicolinate reductase: JMUB5056_0622.
5) 2,3,4,5-Tetrahydrodipicolinate => N-Acetyl-L-2-amino-6-oxopimelate. 2,3,4,5-Tetrahydrodipicolinate + Acetyl-CoA + H2O <=> N-Acetyl-L-2-amino-6-oxopimelate + CoA (R04364, EC 2.3.1.89). Catalysed by tetrahydrodipicolinate N-acetyltransferase: JMUB5056_0378.
6) N-Acetyl-L-2-amino-6-oxopimelate => N6-Acetyl-LL-2,6-diaminoheptanedioate. N6-Acetyl-LL-2,6-diaminoheptanedioate + 2-Oxoglutarate <=> N-Acetyl-L-2-amino-6-oxopimelate + L-Glutamate (R04467, EC 2.6.1.-). Catalysed by aminotransferase: JMUB5056_0700.
7) N6-Acetyl-LL-2,6-diaminoheptanedioate <=> LL-2,6-Diaminoheptanedioate. Reaction R02733.
8) LL-2,6-Diaminoheptanedioate <=> meso-2,6-Diaminoheptanedioate (R02735, EC 5.1.1.7). Catalysed by diaminopimelate epimerase: JMUB5056_0922.
9) meso-2,6-Diaminoheptanedioate => L-Lysine. meso-2,6-Diaminoheptanedioate <=> L-Lysine + CO2 (R00451, EC 4.1.1.20). Catalysed by diaminopimelate decarboxylase: JMUB5056_0920.

Further reactions:
N-Succinyl-LL-2,6-diaminoheptanedioate => LL-2,6-Diaminoheptanedioate. N-Succinyl-LL-2,6-diaminoheptanedioate + H2O <=> Succinate + LL-2,6-Diaminoheptanedioate (R02734, EC 3.5.1.18). Catalysed by succinyl-diaminopimelate desuccinylase: JMUB5056_0766.
meso-2,6-Diaminoheptanedioate => UDP-N-acetylmuramoyl-L-alanyl-gamma-D-glutamyl-meso-2,6-diaminopimelate. ATP + UDP-N-acetylmuramoyl-L-alanyl-D-glutamate + meso-2,6-Diaminoheptanedioate <=> ADP + Orthophosphate + UDP-N-acetylmuramoyl-L-alanyl-gamma-D-glutamyl-meso-2,6-diaminopimelate (R02788, EC 6.3.2.13). Catalysed by UDP-N-acetylmuramoyl-L-alanyl-D-glutamate--2,6-diaminopimelate ligase: JMUB5056_2075.
UDP-N-acetylmuramoyl-L-alanyl-gamma-D-glutamyl-meso-2,6-diaminopimelate => UDP-N-acetylmuramoyl-L-alanyl-D-glutamyl-6-carboxy-L-lysyl-D-alanyl-D-alanine. ATP + UDP-N-acetylmuramoyl-L-alanyl-gamma-D-glutamyl-meso-2,6-diaminopimelate + D-Alanyl-D-alanine <=> ADP + Orthophosphate + UDP-N-acetylmuramoyl-L-alanyl-D-glutamyl-6-carboxy-L-lysyl-D-alanyl-D-alanine (R04617, EC 6.3.2.10). Catalysed by UDP-N-acetylmuramoyl-tripeptide--D-alanyl-D-alanine ligase: JMUB5056_0090.
L-Homoserine <=> L-Aspartate 4-semialdehyde. L-Homoserine + NAD+ <=> L-Aspartate 4-semialdehyde + NADH + H+ (R01773, EC 1.1.1.3). Catalysed by homoserine dehydrogenase: JMUB5056_1359.
L-Homoserine <=> L-Aspartate 4-semialdehyde. L-Homoserine + NADP+ <=> L-Aspartate 4-semialdehyde + NADPH + H+ (R01775, EC 1.1.1.3). Catalysed by homoserine dehydrogenase: JMUB5056_1359.

The pathway described above: Lysine biosynthesis - Leptotrichia hongkongensis
KEGG pathway lhg00300
Class: Metabolism > Amino acid metabolism
